kma (Kluyveromyces_marxianus-GEM): Phenylalanine metabolism
Organism: Kluyveromyces marxianus
7 reactions and 14 genes.

1. 2-phenylacetamide amidohydrolase, EC 3.5.1.4
   2-phenylacetamide + H2O → NH3 + phenylacetic acid  (cytoplasm)
   Genes: KLMA_50328 or amdS_KLMA_20827 or amdS_KLMA_20834 or amdS_KLMA_80318
   KEGG R02540

2. R02536 C3 (Phenylacetaldehyde+NAD++H2O<=>Phenylaceticacid+NADH+H+)
   H2O + NAD + phenylacetaldehyde ⇌ H+ + NADH + phenylacetic acid  (cytoplasm)
   Genes: ALD2_KLMA_20673 or ALD4_KLMA_50012 or ALD5_KLMA_40404 or ALD6_KLMA_10742 or aldA_KLMA_20672
   KEGG R02536

3. R02537 C3 (Phenylacetaldehyde+NADP++H2O<=>Phenylaceticacid+NADPH+H+)
   H2O + NADP(+) + phenylacetaldehyde ⇌ H+ + NADPH + phenylacetic acid  (cytoplasm)
   Genes: ALD2_KLMA_20673 or ALD4_KLMA_50012 or ALD5_KLMA_40404 or ALD6_KLMA_10742 or aldA_KLMA_20672
   KEGG R02537

4. R00694 C3 (L-Phenylalanine+2-Oxoglutarate<=>Phenylpyruvate+L-Glutamate)
   2-oxoglutarate + L-phenylalanine ⇌ keto-phenylpyruvate + L-glutamate  (cytoplasm)
   Genes: AAT1_KLMA_20153 or AAT2_KLMA_40083 or ARO8_KLMA_20259 or ARO8_KLMA_50151
   KEGG R00694

5. phenylpyruvate carboxy-lyase (phenylacetaldehyde-forming), EC 4.1.1.43, 4.1.1.-
   keto-phenylpyruvate → CO2 + phenylacetaldehyde  (cytoplasm)
   Genes: ARO10_KLMA_20597
   KEGG R01377

6. R02536 C4 (Phenylacetaldehyde+NAD++H2O<=>Phenylaceticacid+NADH+H+)
   H2O + NAD + phenylacetaldehyde ⇌ H+ + NADH + phenylacetic acid  (mitochondrion)
   Genes: ALD2_KLMA_20673 or ALD4_KLMA_50012 or ALD5_KLMA_40404 or ALD6_KLMA_10742 or aldA_KLMA_20672
   KEGG R02536

7. R02537 C4 (Phenylacetaldehyde+NADP++H2O<=>Phenylaceticacid+NADPH+H+)
   H2O + NADP(+) + phenylacetaldehyde ⇌ H+ + NADPH + phenylacetic acid  (mitochondrion)
   Genes: ALD2_KLMA_20673 or ALD4_KLMA_50012 or ALD5_KLMA_40404 or ALD6_KLMA_10742 or aldA_KLMA_20672
   KEGG R02537